Organism: Cupriavidus alkaliphilus. Proteins placed by automatic annotation (unreviewed entries).

Sub-pathway: L-glutamate from L-proline
Step 2 of 2: L-glutamate gamma-semialdehyde dehydrogenase (EC 1.2.1.88); proline dehydrogenase (EC 1.5.5.2). Genes: FHX61_005484 (A0A7W4VFP9)
  L-glutamate 5-semialdehyde + NAD(+) + H2O = L-glutamate + NADH + 2 H(+) [RHEA:30235]
  L-proline + a quinone = (S)-1-pyrroline-5-carboxylate + a quinol + H(+) [RHEA:23784]

Pathway: L-proline degradation into L-glutamate (amino-acid degradation) in Cupriavidus alkaliphilus.
